Siroheme biosynthesis in Geodermatophilus ruber

Class: Porphyrin-containing compound metabolism. Proteins placed by automatic annotation (unreviewed entries).

Sub-pathway: sirohydrochlorin from precorrin-2
Step 1 of 1: precorrin-2 dehydrogenase (EC 1.3.1.76). Genes: SAMN04488085_104246 (A0A1I4D7L3)
  precorrin-2 + NAD(+) = sirohydrochlorin + NADH + 2 H(+) [RHEA:15613]
